Regulon: Aradu.LBR45 targets
Species: Arachis duranensis
Database: PlantRegMap
Method: promoter scan with the factor's binding motif, no further support

Genes with the motif in their promoter (661):
Aradu.INY0U, Aradu.U7HFY, Aradu.317LS, Aradu.NB34P, Aradu.Y6QKP, Aradu.UA3BS, Aradu.L5MT3, Aradu.UH16H, Aradu.IZ0CE, Aradu.LD35V, Aradu.B0RMN, Aradu.X4M49, Aradu.H7DF4, Aradu.QM0FS, Aradu.U60R0, Aradu.U6RYQ, Aradu.0TU0Y, Aradu.B0ECA, Aradu.EYP74, Aradu.YVL4Q, Aradu.LL342, Aradu.H1H36, Aradu.R9ZWQ, Aradu.3B9XR, Aradu.956LD,
Aradu.SK8YF, Aradu.3A0JY, Aradu.YJ0J8, Aradu.C1JN8, Aradu.YT4C2, Aradu.X0QAS, Aradu.GC1UL, Aradu.CV1R5, Aradu.0NR0Q, Aradu.C6S61, Aradu.IF74P, Aradu.LYV68, Aradu.CP7HK, Aradu.VV8YW, Aradu.0D6G3, Aradu.2UL23, Aradu.K70HA, Aradu.L5E2I, Aradu.SP98G, Aradu.L3T6C, Aradu.H19SU, Aradu.GP34R, Aradu.EQ3HU, Aradu.QYW2G, Aradu.G5IDI,
Aradu.T5P6I, Aradu.DSH92, Aradu.FDA9D, Aradu.LMV8M, Aradu.FDJ0C, Aradu.M4Q36, Aradu.B3CTG, Aradu.Q860V, Aradu.23I92, Aradu.IC3IW, Aradu.PW25R, Aradu.LI0S0, Aradu.FT8DK, Aradu.GL1U1, Aradu.MSM74, Aradu.65DQP, Aradu.UB13R, Aradu.D77X5, Aradu.3NS4U, Aradu.UY71M, Aradu.CR74A, Aradu.JBP81, Aradu.0PL1F, Aradu.926CB, Aradu.1347E,
Aradu.05ES1, Aradu.3LP61, Aradu.5UN0A, Aradu.JB8YB, Aradu.VB832, Aradu.M08CJ, Aradu.U9G17, Aradu.U0SN5, Aradu.R12NH, Aradu.GI1TF, Aradu.6W33Z, Aradu.V5ZS1, Aradu.37CBG, Aradu.MG1VM, Aradu.T1F5D, Aradu.TCH84, Aradu.I7XNM, Aradu.1M4M8, Aradu.S7VWG, Aradu.W4HTY, Aradu.LT2J2, Aradu.FD8M7, Aradu.DGT3G, Aradu.02RSN, Aradu.XH0V1,
Aradu.Z2IH6, Aradu.H9IK5, Aradu.P2LIW, Aradu.Y2YYM, Aradu.MVB0H, Aradu.FXW2H, Aradu.Z6CBC, Aradu.AP4D1, Aradu.Y7EQR, Aradu.F48GW, Aradu.PV7AZ, Aradu.VJ5P8, Aradu.K41I0, Aradu.FGK6Y, Aradu.592UM, Aradu.71SCD, Aradu.4HW6H, Aradu.KSK04, Aradu.G283F, Aradu.0M9X8, Aradu.QVJ1Y, Aradu.F81FV, Aradu.I31PQ, Aradu.BJU81, Aradu.CLL9W,
Aradu.D2V5A, Aradu.N9F03, Aradu.UQ0NW, Aradu.TK457, Aradu.Q00GR, Aradu.MH4G2, Aradu.148XX, Aradu.20C0X, Aradu.Z73PP, Aradu.4SZ53, Aradu.HY686, Aradu.0291B, Aradu.6A4Y4, Aradu.A739R, Aradu.BX4Y1, Aradu.0W21T, Aradu.E9SQV, Aradu.69XBZ, Aradu.RD0XS, Aradu.TUA0X, Aradu.NTQ7W, Aradu.MK13L, Aradu.CA1EG, Aradu.LY9LQ, Aradu.7BB6U,
Aradu.I9ZH8, Aradu.ZW8JA, Aradu.E9L6H, Aradu.U35FJ, Aradu.31GIY, Aradu.A05BD, Aradu.CMV07, Aradu.GY90Y, Aradu.BG4KA, Aradu.WHM45, Aradu.TM2YZ, Aradu.QPP5I, Aradu.N47AG, Aradu.B6TJT, Aradu.4L74Z, Aradu.R8LXW, Aradu.YU7JM, Aradu.Y7IE8, Aradu.3FI8A, Aradu.XZG8N, Aradu.HHI57, Aradu.75AIB, Aradu.CG9KF, Aradu.443AE, Aradu.7175A,
Aradu.N4XZT, Aradu.FZ3A3, Aradu.D1TJL, Aradu.NNP35, Aradu.E3XNU, Aradu.003TN, Aradu.0HA70, Aradu.8E80A, Aradu.7946Q, Aradu.ECK51, Aradu.Z0IHE, Aradu.FM8P4, Aradu.MQ2Y0, Aradu.HK0FS, Aradu.4LL4M, Aradu.BCW7I, Aradu.GL12Y, Aradu.Q49PC, Aradu.5DW75, Aradu.T66FJ, Aradu.H19LX, Aradu.NXM6F, Aradu.J6EMT, Aradu.SIW4P, Aradu.LHN4N,
Aradu.CAG14, Aradu.I5R55, Aradu.JLF9I, Aradu.HLF4L, Aradu.R9DJR, Aradu.M34BL, Aradu.DL649, Aradu.56AUE, Aradu.X6HFY, Aradu.P86D9, Aradu.F3745, Aradu.5H0S7, Aradu.UZQ1F, Aradu.00WGF, Aradu.BI2TM, Aradu.JE38X, Aradu.98FLM, Aradu.8VA5C, Aradu.YU1CV, Aradu.T3D4F, Aradu.55QDY, Aradu.99WG9, Aradu.86HMY, Aradu.M3XI9, Aradu.S165P,
Aradu.TW8M6, Aradu.CLA4P, Aradu.136H5, Aradu.WZ2TS, Aradu.PBR53, Aradu.9P4TN, Aradu.B4LFF, Aradu.64Z0M, Aradu.BCM6A, Aradu.391XK, Aradu.S48Z4, Aradu.D35Q0, Aradu.QH2VI, Aradu.T5WK3, Aradu.64X5L, Aradu.NDT8A, Aradu.R9LPU, Aradu.273JY, Aradu.9J8BC, Aradu.P98IW, Aradu.L4ZI8, Aradu.V56CC, Aradu.E2PLX, Aradu.A45R9, Aradu.E6ID0,
Aradu.P8I3R, Aradu.YE325, Aradu.X6IEX, Aradu.1VP0H, Aradu.71D6M, Aradu.0J1NB, Aradu.KQH6P, Aradu.M2VXJ, Aradu.V20AF, Aradu.0K5JL, Aradu.V9DPL, Aradu.9CT7A, Aradu.QKT5N, Aradu.618TJ, Aradu.3BW12, Aradu.96480, Aradu.72C6M, Aradu.0BJ8E, Aradu.0A2BR, Aradu.7H79U, Aradu.IY64P, Aradu.Y0R7I, Aradu.Q507J, Aradu.CI9FK, Aradu.BGJ4E,
Aradu.61J4L, Aradu.967WL, Aradu.J92FK, Aradu.WDP7Q, Aradu.SD45B, Aradu.VKS9N, Aradu.UP9EQ, Aradu.WV28K, Aradu.C3950, Aradu.HXT0H, Aradu.CY8HB, Aradu.6WP30, Aradu.S6SNS, Aradu.K79IH, Aradu.E1VV0, Aradu.E3BM6, Aradu.QRV7H, Aradu.VR721, Aradu.0U9TT, Aradu.PJ23Y, Aradu.W1BNF, Aradu.Q88CS, Aradu.ZM2K1, Aradu.76MVK, Aradu.A7LBJ,
Aradu.SJ6XR, Aradu.L8SVN, Aradu.1LG60, Aradu.VS3UG, Aradu.93S41, Aradu.7H8MA, Aradu.X6L5A, Aradu.0W3IT, Aradu.08DL3, Aradu.E3EVC, Aradu.AD1RK, Aradu.755RJ, Aradu.UGR4L, Aradu.3G6IX, Aradu.Z4EVV, Aradu.P8596, Aradu.QD6DL, Aradu.WC4B0, Aradu.CZG08, Aradu.M0GKL, Aradu.NV91Q, Aradu.26WH0, Aradu.37AQH, Aradu.MS5Z0, Aradu.AC956,
Aradu.0ZP36, Aradu.66FLV, Aradu.ADC4D, Aradu.D1GNJ, Aradu.92GTL, Aradu.I44PB, Aradu.CAK8S, Aradu.YXX50, Aradu.LB7KX, Aradu.64ICE, Aradu.JQK61, Aradu.F6LZ6, Aradu.W9F1F, Aradu.9I80K, Aradu.K7LHY, Aradu.W33V4, Aradu.W27BV, Aradu.BNR06, Aradu.95XQH, Aradu.2J9A4, Aradu.12FJI, Aradu.N6MVE, Aradu.79ST2, Aradu.T2RRK, Aradu.9DF5A,
Aradu.79NM3, Aradu.00U80, Aradu.DX69T, Aradu.46J5J, Aradu.92YUM, Aradu.G1GW1, Aradu.H7KMA, Aradu.7P3Q2, Aradu.60U13, Aradu.H9KB5, Aradu.S4MMQ, Aradu.DRQ25, Aradu.25BVS, Aradu.7KG7Z, Aradu.W0D20, Aradu.QIZ9S, Aradu.9S16L, Aradu.36BMH, Aradu.I0Y06, Aradu.6A6H0, Aradu.RE1YM, Aradu.Z9I5U, Aradu.IP6R3, Aradu.C2RTB, Aradu.G894F,
Aradu.29A27, Aradu.Y6LUX, Aradu.8Q72N, Aradu.I10GE, Aradu.KI2YG, Aradu.HF3LG, Aradu.NX218, Aradu.CQ85M, Aradu.J5HBQ, Aradu.9B60Q, Aradu.UY2MQ, Aradu.QD3VG, Aradu.65WJR, Aradu.PDI9A, Aradu.R6UC6, Aradu.PC7SZ, Aradu.3T5V1, Aradu.FZ81C, Aradu.EGG67, Aradu.NI2XR, Aradu.BE5FD, Aradu.5FG59, Aradu.TA3SA, Aradu.U2CNG, Aradu.M201K,
Aradu.Z7B17, Aradu.CRD9E, Aradu.BE6XZ, Aradu.CJ47Z, Aradu.7S5VX, Aradu.R9TKV, Aradu.UXK5V, Aradu.13PJQ, Aradu.H2UAK, Aradu.DIS7G, Aradu.RWZ7G, Aradu.42KZ7, Aradu.JZB0C, Aradu.T33AE, Aradu.94T7Q, Aradu.IZU6X, Aradu.HD4PL, Aradu.S581X, Aradu.NQ8YV, Aradu.0Z5GQ, Aradu.GC3H9, Aradu.04GDY, Aradu.YY8VE, Aradu.W0T1W, Aradu.LP6X3,
Aradu.2Z4NE, Aradu.XT1CA, Aradu.PT44X, Aradu.PEY4Q, Aradu.AN1Y6, Aradu.U6GS5, Aradu.X7QZC, Aradu.K3YEA, Aradu.NA9YP, Aradu.93ENE, Aradu.L6KDY, Aradu.L7FSS, Aradu.0EL8X, Aradu.373WD, Aradu.MVB1D, Aradu.TES1U, Aradu.V6BR1, Aradu.2K6KP, Aradu.FF7N2, Aradu.JV05Y, Aradu.V98A1, Aradu.DA52Z, Aradu.XGA9X, Aradu.50DFP, Aradu.77HIB,
Aradu.1KA4U, Aradu.E4AIC, Aradu.T29FA, Aradu.K329F, Aradu.ZM6PA, Aradu.F591F, Aradu.QU1JQ, Aradu.4VM21, Aradu.RA2FT, Aradu.WG6C7, Aradu.UD5FH, Aradu.NU0ET, Aradu.UA2HU, Aradu.7FJ75, Aradu.EHG44, Aradu.7G0Q2, Aradu.T8DWL, Aradu.LYE3Y, Aradu.XZ1FD, Aradu.Y97H0, Aradu.40DSM, Aradu.9A372, Aradu.TZ6TL, Aradu.YSS6Z, Aradu.ATB03,
Aradu.J9QD5, Aradu.0M9DQ, Aradu.X6PY2, Aradu.ZUE9T, Aradu.DBH0W, Aradu.UXS7E, Aradu.9SJ9X, Aradu.BNV1W, Aradu.XJM2L, Aradu.UHE6M, Aradu.SK30F, Aradu.C5SHJ, Aradu.H0PW6, Aradu.0YU93, Aradu.A6S1V, Aradu.S7H3E, Aradu.63QHE, Aradu.QA1YT, Aradu.ZD4RH, Aradu.Y4TRH, Aradu.RZT9U, Aradu.500JY, Aradu.BT6XU, Aradu.FE38M, Aradu.Y1RGG,
Aradu.T3ZHN, Aradu.C8YK3, Aradu.D4FDN, Aradu.AMB2K, Aradu.WYE4I, Aradu.N2ER6, Aradu.CIT2W, Aradu.A76NP, Aradu.SJ8S8, Aradu.CT18S, Aradu.WB6QZ, Aradu.11T0C, Aradu.P04CH, Aradu.II9DW, Aradu.489Q8, Aradu.39FGL, Aradu.C5RF6, Aradu.6S9EF, Aradu.AX03Y, Aradu.D0NVI, Aradu.SIE2I, Aradu.FIS15, Aradu.7SA2L, Aradu.4VG0J, Aradu.LW7LA,
Aradu.4S1TT, Aradu.VG2T5, Aradu.G4BPV, Aradu.M73X9, Aradu.R9EEU, Aradu.42GMX, Aradu.ST5ZJ, Aradu.GM89I, Aradu.Q4NZ4, Aradu.4R4G6, Aradu.U5JFT, Aradu.A3EP0, Aradu.NFN2K, Aradu.UU33B, Aradu.2U44C, Aradu.0VP1E, Aradu.U2E6P, Aradu.BT2CM, Aradu.Q4VIY, Aradu.B1PDV, Aradu.83L4J, Aradu.JP8AE, Aradu.ZKR92, Aradu.2CW1T, Aradu.DXV32,
Aradu.QQ3CC, Aradu.P6JWD, Aradu.DK5WH, Aradu.MP9TZ, Aradu.HXE97, Aradu.VF6U4, Aradu.B925F, Aradu.9R7J6, Aradu.0VM7C, Aradu.5VW06, Aradu.D77KI, Aradu.R5RDK, Aradu.ZMT4V, Aradu.11DHQ, Aradu.PAP8W, Aradu.R5UY0, Aradu.J9SY7, Aradu.T4LU4, Aradu.A0WCH, Aradu.BYL0B, Aradu.6P0XM, Aradu.29VJC, Aradu.2S5CB, Aradu.L4IK9, Aradu.2W73N,
Aradu.7ZU9R, Aradu.K0ZK9, Aradu.NBR6H, Aradu.4YS1L, Aradu.1G2BN, Aradu.30Y3N, Aradu.JJ88W, Aradu.D9XCS, Aradu.CX22A, Aradu.SKT0V, Aradu.IZA6Y, Aradu.G0HGU, Aradu.NB0W9, Aradu.HH067, Aradu.A3EVG, Aradu.S14PW, Aradu.40ME2, Aradu.ZR6G0, Aradu.0VN2L, Aradu.GI2LG, Aradu.26N74, Aradu.L8G4M, Aradu.3C7YP, Aradu.ICY54, Aradu.4WB8L,
Aradu.KNP1U, Aradu.82FNR, Aradu.0P8G3, Aradu.U9X75, Aradu.BP0MW, Aradu.V7MMF, Aradu.A2KZL, Aradu.6U1SP, Aradu.J2FPT, Aradu.W47IW, Aradu.6A4AB, Aradu.W4FHL, Aradu.92FHM, Aradu.6S64P, Aradu.6X89B, Aradu.09537, Aradu.93LY6, Aradu.WAK16, Aradu.Z7FZQ, Aradu.L2RSA, Aradu.4E87V, Aradu.55P8S, Aradu.HER0W, Aradu.Q111W, Aradu.99G6F,
Aradu.85FKA, Aradu.7S2ER, Aradu.JC7GM, Aradu.L80FI, Aradu.P8SU9, Aradu.ZC0SW, Aradu.NYJ6A, Aradu.Q937X, Aradu.SC131, Aradu.K7USP, Aradu.Y4KCH, Aradu.GB8CM, Aradu.U6LTE, Aradu.SR42N, Aradu.X1MH8, Aradu.2H0R0, Aradu.PDQ9G, Aradu.FUZ5F, Aradu.JL31U, Aradu.ILQ4K, Aradu.9QI22, Aradu.DW557, Aradu.9QT6G, Aradu.XVQ3D, Aradu.LXN93,
Aradu.2W7VB, Aradu.V8B24, Aradu.A7PWR, Aradu.Y2RVY, Aradu.G9YML, Aradu.KTK1K, Aradu.GYN1N, Aradu.YM04Z, Aradu.IM707, Aradu.RA0B1, Aradu.WV5HP
